Benzoate degradation - Kineobactrum salinum
KEGG pathway kim00362
Organism: Kineobactrum salinum (Prokaryotes > Bacteria > other Gammaproteobacteria > Kineobactrum)
Derived from the reference map by orthology, which does not show that the pathway is active here.
Class: Metabolism > Xenobiotics biodegradation and metabolism

## Reactions
* Cyclohexane-1-carboxylate => trans-4-Hydroxycyclohexanecarboxylate. Cyclohexane-1-carboxylate + 2 Reduced ferredoxin + Oxygen + 2 H+ <=> trans-4-Hydroxycyclohexanecarboxylate + 2 Oxidized ferredoxin + H2O (R13327, EC 1.14.15.40). Catalysed by 3-phenylpropionate/trans-cinnamate dioxygenase ferredoxin reductase component: G3T16_05315; ferredoxin, 2Fe-2S: G3T16_05320.
* 4-Hydroxy-2-oxopentanoate => Acetaldehyde + Pyruvate. Acetaldehyde + Pyruvate <=> 4-Hydroxy-2-oxopentanoate (R00750, EC 4.1.3.39). Catalysed by 4-hydroxy 2-oxovalerate aldolase: dmpG (G3T16_05375).
* Acetaldehyde <=> Acetyl-CoA. Acetaldehyde + CoA + NAD+ <=> Acetyl-CoA + NADH + H+ (R00228, EC 1.2.1.10). Catalysed by acetaldehyde dehydrogenase: G3T16_05380.
* 2-Hydroxymuconate <=> gamma-Oxalocrotonate (R03966, EC 5.3.2.6). Catalysed by 4-oxalocrotonate tautomerase: G3T16_05400.
* gamma-Oxalocrotonate => 2-Hydroxy-2,4-pentadienoate. gamma-Oxalocrotonate <=> 2-Hydroxy-2,4-pentadienoate + CO2 (R02602, EC 4.1.1.77). Catalysed by 2-oxo-3-hexenedioate decarboxylase: G3T16_05370.
* 2-Maleylacetate => 3-Oxoadipate. 3-Oxoadipate + NAD+ <=> 2-Maleylacetate + NADH + H+ (R02988, EC 1.3.1.32). Catalysed by maleylacetate reductase: G3T16_05725.
* 3-Oxoadipyl-CoA => Succinyl-CoA + Acetyl-CoA. Succinyl-CoA + Acetyl-CoA <=> CoA + 3-Oxoadipyl-CoA (R00829, EC 2.3.1.16, 2.3.1.174). Catalysed by acetyl-CoA acyltransferase: fadA (G3T16_07195); 3-oxoadipyl-CoA thiolase: pcaF (G3T16_16640).
* 2-Maleylacetate => 3-Oxoadipate. 3-Oxoadipate + NADP+ <=> 2-Maleylacetate + NADPH + H+ (R02989, EC 1.3.1.32). Catalysed by maleylacetate reductase: G3T16_05725.
* 3-Hydroxypimeloyl-CoA => 3-Oxopimeloyl-CoA. 3-Hydroxypimeloyl-CoA + NAD+ <=> 3-Oxopimeloyl-CoA + NADH + H+ (R05305, EC 1.1.1.35). Catalysed by 3-hydroxyacyl-CoA dehydrogenase / enoyl-CoA hydratase / 3-hydroxybutyryl-CoA epimerase: G3T16_01940; 3-hydroxyacyl-CoA dehydrogenase / enoyl-CoA hydratase / 3-hydroxybutyryl-CoA epimerase / enoyl-CoA isomerase: fadB (G3T16_07190).
* 3-Oxopimeloyl-CoA => Glutaryl-CoA. 3-Oxopimeloyl-CoA + CoA <=> Glutaryl-CoA + Acetyl-CoA (R05586, EC 2.3.1.16). Catalysed by acetyl-CoA acyltransferase: fadA.
* Glutaryl-CoA => Crotonoyl-CoA. Glutaryl-CoA + Electron-transferring flavoprotein <=> Crotonoyl-CoA + Reduced electron-transferring flavoprotein + CO2 (R02488, EC 1.3.8.6). Catalysed by glutaryl-CoA dehydrogenase: G3T16_08190.
* Crotonoyl-CoA => (S)-3-Hydroxybutanoyl-CoA. (S)-3-Hydroxybutanoyl-CoA <=> Crotonoyl-CoA + H2O (R03026, EC 4.2.1.17). Catalysed by 3-hydroxyacyl-CoA dehydrogenase / enoyl-CoA hydratase / 3-hydroxybutyryl-CoA epimerase: G3T16_01940; 3-hydroxyacyl-CoA dehydrogenase / enoyl-CoA hydratase / 3-hydroxybutyryl-CoA epimerase / enoyl-CoA isomerase: fadB.
* (S)-3-Hydroxybutanoyl-CoA => Acetoacetyl-CoA. (S)-3-Hydroxybutanoyl-CoA + NADP+ <=> Acetoacetyl-CoA + NADPH + H+ (R01976, EC 1.1.1.157). Catalysed by 3-hydroxybutyryl-CoA dehydrogenase: G3T16_14955.
* Acetoacetyl-CoA => Acetyl-CoA. 2 Acetyl-CoA <=> CoA + Acetoacetyl-CoA (R00238, EC 2.3.1.16, 2.3.1.9). Catalysed by acetyl-CoA C-acetyltransferase: G3T16_06045, G3T16_18545, G3T16_19460; acetyl-CoA acyltransferase: fadA.
* Glutaconyl-1-CoA => Crotonoyl-CoA. Glutaconyl-1-CoA <=> Crotonoyl-CoA + CO2 (R03028, EC 1.3.8.6, 7.2.4.5). Catalysed by carboxybiotin decarboxylase: G3T16_01230.
* 2,3-Dihydroxybenzoate => 3-Carboxy-2-hydroxymuconate semialdehyde. 2,3-Dihydroxybenzoate + Oxygen <=> 3-Carboxy-2-hydroxymuconate semialdehyde (R01507, EC 1.13.11.14). Catalysed by 2,3-dihydroxy-p-cumate/2,3-dihydroxybenzoate 3,4-dioxygenase: G3T16_05395.
* 3-Carboxy-2-hydroxymuconate semialdehyde => 2-Hydroxymuconate semialdehyde. 2-Hydroxymuconate semialdehyde + CO2 <=> 3-Carboxy-2-hydroxymuconate semialdehyde (R02763, EC 4.1.1.-). Catalysed by HCOMODA/2-hydroxy-3-carboxy-muconic semialdehyde decarboxylase: G3T16_05390.
* Benzoate => (1R,6S)-1,6-Dihydroxycyclohexa-2,4-diene-1-carboxylate. Benzoate + NADH + H+ + Oxygen <=> (1R,6S)-1,6-Dihydroxycyclohexa-2,4-diene-1-carboxylate + NAD+ (R05621, EC 1.14.12.10). Catalysed by benzoate/toluate 1,2-dioxygenase subunit beta: G3T16_05500, G3T16_03055.
* Benzoate => (1R,6S)-1,6-Dihydroxycyclohexa-2,4-diene-1-carboxylate. Benzoate + NADPH + H+ + Oxygen <=> (1R,6S)-1,6-Dihydroxycyclohexa-2,4-diene-1-carboxylate + NADP+ (R05622, EC 1.14.12.10). Catalysed by benzoate/toluate 1,2-dioxygenase subunit beta: G3T16_05500, G3T16_03055.
